FMN biosynthesis in Candidatus Mcinerneyibacterium aminivorans

Class: Cofactor biosynthesis. Proteins placed by automatic annotation (unreviewed entries).

Sub-pathway: FMN from riboflavin (ATP route)
Step 1 of 1: riboflavin kinase (EC 2.7.1.26); FAD synthase (EC 2.7.7.2). Genes: FXF47_01205 (A0A5D0MJ82)
  riboflavin + ATP = FMN + ADP + H(+) [RHEA:14357]
  FMN + ATP + H(+) = FAD + diphosphate [RHEA:17237]
